Putrescine degradation in Sinocyclocheilus grahami

Class: Amine and polyamine degradation. Proteins placed by automatic annotation (unreviewed entries).

Sub-pathway: N-acetylputrescine from putrescine
Step 1 of 1: diamine N-acetyltransferase (EC 2.3.1.57). Genes: LOC107562204 (A0A672QZJ2), LOC107591482 (A0A672RJC0), ENSSGRG00000046891.1 (A0A672RWB4)
  an alkane-alpha,omega-diamine + acetyl-CoA = an N-acetylalkane-alpha,omega-diamine + CoA + H(+) [RHEA:11116]
  spermidine + acetyl-CoA = N(1)-acetylspermidine + CoA + H(+) [RHEA:28150]
  spermine + acetyl-CoA = N(1)-acetylspermine + CoA + H(+) [RHEA:33099]
Step 1 of 1: diamine N-acetyltransferase (EC 2.3.1.57). Genes: sat1b (A0A672N4B3)
  an alkane-alpha,omega-diamine + acetyl-CoA = an N-acetylalkane-alpha,omega-diamine + CoA + H(+) [RHEA:11116]
  spermine + acetyl-CoA = N(1)-acetylspermine + CoA + H(+) [RHEA:33099]
  spermidine + acetyl-CoA = N(1)-acetylspermidine + CoA + H(+) [RHEA:28150]
